Organism: Acidithiobacillus ferrooxidans ATCC 23270. Proteins placed by automatic annotation (unreviewed entries).

Sub-pathway: beta-alanine from L-aspartate
Step 1 of 1: aspartate 1-decarboxylase (EC 4.1.1.11). Genes: panD (AFE_3089, B7JAJ3)
  L-aspartate + H(+) = beta-alanine + CO2 [RHEA:19497]

Pathway: (R)-pantothenate biosynthesis (cofactor biosynthesis) in Acidithiobacillus ferrooxidans ATCC 23270.
